Solute transport > carrier-mediated transport > MFS superfamily > SP family > polyol/monosaccharide transporter (PLT)
Anthoceros agrestis, MapMan bin assignment (PLAZA 5.0)

Identifier: 24.2.2.1.7
Parent bin: Solute transport > carrier-mediated transport > MFS superfamily > SP family

Genes assigned to this bin (2):
- AagrBONN_evm.TU.Sc2ySwM_344.4622
- AagrBONN_evm.TU.Sc2ySwM_362.350
